KBase model GCF_000299115.1: Fatty Acid Metabolism
Organism: alpha proteobacterium HIMB59
3 reactions.
The model file names no subsystems; reactions are grouped by the subsystem or pathway that their identifiers have in BiGG, VMH, KEGG or MetaCyc, so a group may be only a fragment of its pathway.

1. Palmitoyl-CoA desaturase (n-C16:0CoA -> n-C16:1CoA)
   2 H2O + NADP + Hexadecenoyl-CoA -> NADPH + O2 + 2 H+ + Palmitoyl-CoA  (cytosol)

2. Fatty acid oxidation (n-C16:1)
   7 NADH + PPi + AMP + 8 Acetyl-CoA + 2 H+ + 6 FADH2 -> 7 H2O + ATP + 7 NAD + 8 CoA + 6 FAD + hexadecenoate  (cytosol)

3. fatty acid synthase (n-C16:1)
   3 H2O + 3 NADP + CoA + CO2 + hexadecenoate -> 3 NADPH + O2 + 4 H+ + Malonyl-CoA + Myristic acid  (cytosol)